Phytohormone action > strigolactone > biosynthesis > carotenoid cleavage dioxygenase (CCD8)
Salvia bowleyana, MapMan bin assignment (PLAZA 5.0)

Identifier: 11.9.1.3
Parent bin: Phytohormone action > strigolactone > biosynthesis

Genes assigned to this bin (1):
- SalBow4G2697
